# Sulfur metabolism - Propionibacterium acidifaciens
KEGG pathway pacd00920
Organism: Propionibacterium acidifaciens (Prokaryotes > Bacteria > Actinomycetota > Propionibacterium)
The steps and any description are KEGG's general ones. This genome's genes are matched to them by orthology.
Class: Metabolism > Energy metabolism

Sulfur is an essential element for life and the metabolism of organic sulfur compounds plays an important role in the global sulfur cycle. Sulfur occurs in various oxidation states ranging from +6 in sulfate to -2 in sulfide (H2S). Sulfate reduction can occur in both an energy consuming assimilatory pathway and an energy producing dissimilatory pathway. The assimilatory pathway, which is found in a wide range of organisms, produces reduced sulfur compounds for the biosynthesis of S-containing amino acids and does not lead to direct excretion of sulfide. In the dissimilatory pathway, which is restricted to obligatory anaerobic bacterial and archaeal lineages, sulfate (or sulfur) is the terminal electron acceptor of the respiratory chain producing large quantities of inorganic sulfide. Both pathways start from the activation of sulfate by reaction with ATP to form adenylyl sulfate (APS). In the assimilatory pathway APS is converted to 3'-phosphoadenylyl sulfate (PAPS) and then reduced to sulfite, and sulfite is further reduced to sulfide by the assimilatory sulfite reductase. In the dissimilatory pathway APS is directly reduced to sulfite, and sulfite is further reduced to sulfide by the dissimilatory sulfite reductase. The capacity for oxidation of sulfur is quite widespread among bacteria and archaea, comprising phototrophs and chemolithoautotrophs. The SOX (sulfur-oxidation) system is a well-known sulfur oxidation pathway and is found in both photosynthetic and non-photosynthetic sulfur-oxidizing bacteria. Green sulfur bacteria and purple sulfur bacteria carry out anoxygenic photosynthesis with reduced sulfur compounds such as sulfide and elemental sulfur, as well as thiosulfate (in some species with the SOX system), as the electron donor for photoautotrophic growth. In some chemolithoautotrophic sulfur oxidizers (such as Thiobacillus denitrificans), it has been suggested that dissimilatory sulfur reduction enzymes operate in the reverse direction, forming a sulfur oxidation pathway from sulfite to APS and then to sulfate.

## Cysteine biosynthesis, serine => cysteine (module M00021, complete in this genome)
Step 1: L-Serine => O-Acetyl-L-serine. L-Serine + Acetyl-CoA <=> O-Acetyl-L-serine + CoA (R00586, EC 2.3.1.30). Catalysed by serine O-acetyltransferase: cysE (EGX94_06020).
Step 2: O-Acetyl-L-serine + Hydrogen sulfide => L-Cysteine. O-Acetyl-L-serine + Hydrogen sulfide <=> L-Cysteine + Acetate (R00897, EC 2.5.1.47). Catalysed by cysteine synthase: cysK (EGX94_02420), cysK (EGX94_03410).

## Assimilatory sulfate reduction, sulfate => H2S (module M00176, partly present)
Step 1: Sulfate <=> Adenylyl sulfate. ATP + Sulfate <=> Diphosphate + Adenylyl sulfate (R00529, EC 2.7.7.4). Catalysed by sulfate adenylyltransferase subunit 1: EGX94_11530; sulfate adenylyltransferase subunit 2: cysD (EGX94_11535).
Step 2: Adenylyl sulfate => 3'-Phosphoadenylyl sulfate. Reaction R00509. No gene is listed for this step.
Step 3: 3'-Phosphoadenylyl sulfate => Sulfite. Thioredoxin + 3'-Phosphoadenylyl sulfate <=> Thioredoxin disulfide + Sulfite + Adenosine 3',5'-bisphosphate (R02021, EC 1.8.4.8). Catalysed by phosphoadenosine phosphosulfate reductase: EGX94_11540.
Step 4: Sulfite <=> Hydrogen sulfide. Hydrogen sulfide + 6 Oxidized ferredoxin + 3 H2O <=> Sulfite + 6 Reduced ferredoxin + 6 H+ (R00859, EC 1.8.7.1). Catalysed by sulfite reductase (ferredoxin): EGX94_06525.

## Further reactions
  O-Succinyl-L-homoserine + Hydrogen sulfide => Succinate + L-Homocysteine. O-Succinyl-L-homoserine + Hydrogen sulfide <=> L-Homocysteine + Succinate (R01288, EC 2.5.1.48). Catalysed by cystathionine gamma-synthase: metB (EGX94_04400).
  Thiosulfate => Sulfite. Thiosulfate + Cyanide ion <=> Sulfite + Thiocyanate (R01931, EC 2.8.1.1). Catalysed by thiosulfate/3-mercaptopyruvate sulfurtransferase: EGX94_05040.
  L-Homoserine => O-Succinyl-L-homoserine. Succinyl-CoA + L-Homoserine <=> CoA + O-Succinyl-L-homoserine (R01777, EC 2.3.1.46). Catalysed by homoserine O-acetyltransferase/O-succinyltransferase: EGX94_00015.
  Alkanesulfonate => Sulfite. Alkanesulfonate + Reduced FMN + Oxygen <=> Aldehyde + FMN + Sulfite + H2O (R07210, EC 1.14.14.5). Catalysed by FMN reductase: EGX94_10215.
  Methanesulfonic acid => Sulfite. Methanesulfonic acid + Reduced FMN + Oxygen <=> FMN + Sulfite + H2O + Formaldehyde (R10206, EC 1.14.14.34, 1.14.14.5). Catalysed by FMN reductase: EGX94_10215.

## Other genes on the map
  EGX94_03655: ABC transporter substrate-binding protein [K15553]
  EGX94_03650: ABC transporter permease subunit [K15554]
  EGX94_03645: ABC transporter ATP-binding protein [K15555; EC 7.6.2.14]

## Modules complete in this genome
  Cysteine biosynthesis, serine => cysteine (M00021)
